One subsystem of Pedobacter_sp__Leaf194_SEED_model (roschlec/phdproject), a genome-scale metabolic model of Pedobacter sp. Leaf194: 3 reactions and 5 genes.
The model file names no subsystems; reactions are grouped by the subsystem or pathway that their identifiers have in BiGG, VMH, KEGG or MetaCyc, so a group may be only a fragment of its pathway.

1. 5,6-dihydro-5-fluorouracil amidohydrolase, EC 3.5.2.2
   H2O + 5-Fluorodihydrouracil <=> H+ + 2-Fluoro-3-ureidopropionic acid  (cytosol_0)
   Genes: fig|1736297.5.peg.268 or fig|1736297.5.peg.2188 or fig|1736297.5.peg.701

2. 5 fluorouridine monophosphate diphosphate phospho alpha D ribosyl transferase, EC 2.4.2.10
   PRPP + 5-FU <=> PPi + 5-Fluorouridine monophosphate  (cytosol_0)
   Genes: fig|1736297.5.peg.1400

3. 5'-deoxy-5-fluorocytidine aminohydrolase, EC 3.5.4.5
   H2O + H+ + 5'-Deoxy-5-fluorocytidine <=> NH3 + Doxifluridine  (cytosol_0)
   Genes: fig|1736297.5.peg.3677

Subsystem: Drug metabolism - other enzymes